Organism: Pontibacillus litoralis JSM 072002. Proteins placed by automatic annotation (unreviewed entries).

Sub-pathway: AMP from IMP
Step 1 of 2: adenylosuccinate synthase (EC 6.3.4.4). Genes: purA (N784_08540, A0A0A5FY03)
  IMP + L-aspartate + GTP = N(6)-(1,2-dicarboxyethyl)-AMP + GDP + phosphate + 2 H(+) [RHEA:15753]
Step 2 of 2: adenylosuccinate lyase (EC 4.3.2.2). Genes: N784_11080 (A0A0A5G882)
  N(6)-(1,2-dicarboxyethyl)-AMP = fumarate + AMP [RHEA:16853]
  (2S)-2-[5-amino-1-(5-phospho-beta-D-ribosyl)imidazole-4-carboxamido]succinate = 5-amino-1-(5-phospho-beta-D-ribosyl)imidazole-4-carboxamide + fumarate [RHEA:23920]

Pathway: AMP biosynthesis via de novo pathway (purine metabolism) in Pontibacillus litoralis JSM 072002.
